One subsystem of ecModel_batch (Yeast-Species-GEMs, ec_Lachancea_fermentati_GEM), a genome-scale metabolic model of Lachancea fermentati: 769 reactions and 264 genes (part 3 of 5).

368. phosphatidyl-N,N-dimethylethanolamine methyltransferase (1-16:0, 2-16:1), ER membrane (No1)
   S-adenosyl-L-methionine [endoplasmic reticulum membrane] + phosphatidyl-N,N-dimethylethanolamine (1-16:0, 2-16:1) [endoplasmic reticulum membrane] + 3.9683e-05 prot_A0A1G4M739 [cytoplasm] => H+ [endoplasmic reticulum membrane] + S-adenosyl-L-homocysteine [endoplasmic reticulum membrane] + phosphatidylcholine (1-16:0, 2-16:1) [endoplasmic reticulum membrane]
   Genes: OPI3

369. PE methyltransferase (1-16:0, 2-16:1), ER membrane (No2)
   pmet_r_2488 [endoplasmic reticulum membrane] + 3.9683e-05 prot_A0A1G4M739 [cytoplasm] => H+ [endoplasmic reticulum membrane] + S-adenosyl-L-homocysteine [endoplasmic reticulum membrane] + phosphatidyl-N-methylethanolamine (1-16:0, 2-16:1) [endoplasmic reticulum membrane]
   Genes: OPI3

370. cholinephosphotransferase (1-16:0, 2-16:1), ER membrane, EC 2.7.8.1, 2.7.8.2
   diglyceride (1-16:0, 2-16:1) + CDP-choline => H+ + CMP + phosphatidylcholine (1-16:0, 2-16:1)  (endoplasmic reticulum membrane)
   Genes: EPT1 or CPT1

371. CDP-diacylglycerol synthase (1-16:0, 2-16:1), ER membrane (No1)
   H+ [endoplasmic reticulum membrane] + phosphatidate (1-16:0, 2-16:1) [endoplasmic reticulum membrane] + CTP [endoplasmic reticulum membrane] + 3.1141e-05 prot_A0A1G4MCN9 [cytoplasm] => diphosphate [endoplasmic reticulum membrane] + CDP-diacylglycerol (1-16:0, 2-16:1) [endoplasmic reticulum membrane]
   Genes: CDS1

372. CDP-diacylglycerol synthase (1-16:0, 2-16:1), ER membrane (reversible) (No1)
   diphosphate [endoplasmic reticulum membrane] + CDP-diacylglycerol (1-16:0, 2-16:1) [endoplasmic reticulum membrane] + 3.1141e-05 prot_A0A1G4MCN9 [cytoplasm] => H+ [endoplasmic reticulum membrane] + phosphatidate (1-16:0, 2-16:1) [endoplasmic reticulum membrane] + CTP [endoplasmic reticulum membrane]
   Genes: CDS1

373. DAG kinase (1-18:0, 2-16:1), ER membrane, EC 2.7.1.174
   diglyceride (1-18:0, 2-16:1) + CTP => H+ + phosphatidate (1-18:0, 2-16:1) + CDP  (endoplasmic reticulum membrane)
   Genes: DGK1

374. PA phosphatase (1-18:0, 2-16:1), ER membrane, EC 3.1.3.4
   H2O + phosphatidate (1-18:0, 2-16:1) => phosphate + diglyceride (1-18:0, 2-16:1)  (endoplasmic reticulum membrane)
   Genes: PAH1

375. ethanolaminephosphotransferase (1-18:0, 2-16:1), ER membrane, EC 2.7.8.1, 2.7.8.2
   diglyceride (1-18:0, 2-16:1) + CDP-ethanolamine => H+ + CMP + phosphatidylethanolamine (1-18:0, 2-16:1)  (endoplasmic reticulum membrane)
   Genes: EPT1

376. PE methyltransferase (1-18:0, 2-16:1), ER membrane (arm)
   S-adenosyl-L-methionine + phosphatidylethanolamine (1-18:0, 2-16:1) => pmet_r_2490  (endoplasmic reticulum membrane)
   Genes: CHO2 or OPI3

377. PE methyltransferase (1-18:0, 2-16:1), ER membrane (No1)
   9.7012e-06 prot_A0A1G4MAN0 [cytoplasm] + pmet_r_2490 [endoplasmic reticulum membrane] => H+ [endoplasmic reticulum membrane] + S-adenosyl-L-homocysteine [endoplasmic reticulum membrane] + phosphatidyl-N-methylethanolamine (1-18:0, 2-16:1) [endoplasmic reticulum membrane]
   Genes: CHO2

378. phosphatidyl-N-methylethanolamine methyltransferase (1-18:0, 2-16:1), ER membrane (No1)
   S-adenosyl-L-methionine [endoplasmic reticulum membrane] + phosphatidyl-N-methylethanolamine (1-18:0, 2-16:1) [endoplasmic reticulum membrane] + 3.9683e-05 prot_A0A1G4M739 [cytoplasm] => H+ [endoplasmic reticulum membrane] + S-adenosyl-L-homocysteine [endoplasmic reticulum membrane] + phosphatidyl-N,N-dimethylethanolamine (1-18:0, 2-16:1) [endoplasmic reticulum membrane]
   Genes: OPI3

379. phosphatidyl-N,N-dimethylethanolamine methyltransferase (1-18:0, 2-16:1), ER membrane (No1)
   S-adenosyl-L-methionine [endoplasmic reticulum membrane] + phosphatidyl-N,N-dimethylethanolamine (1-18:0, 2-16:1) [endoplasmic reticulum membrane] + 3.9683e-05 prot_A0A1G4M739 [cytoplasm] => H+ [endoplasmic reticulum membrane] + S-adenosyl-L-homocysteine [endoplasmic reticulum membrane] + phosphatidylcholine (1-18:0, 2-16:1) [endoplasmic reticulum membrane]
   Genes: OPI3

380. PE methyltransferase (1-18:0, 2-16:1), ER membrane (No2)
   3.9683e-05 prot_A0A1G4M739 [cytoplasm] + pmet_r_2490 [endoplasmic reticulum membrane] => H+ [endoplasmic reticulum membrane] + S-adenosyl-L-homocysteine [endoplasmic reticulum membrane] + phosphatidyl-N-methylethanolamine (1-18:0, 2-16:1) [endoplasmic reticulum membrane]
   Genes: OPI3

381. cholinephosphotransferase (1-18:0, 2-16:1), ER membrane, EC 2.7.8.1, 2.7.8.2
   diglyceride (1-18:0, 2-16:1) + CDP-choline => H+ + CMP + phosphatidylcholine (1-18:0, 2-16:1)  (endoplasmic reticulum membrane)
   Genes: EPT1 or CPT1

382. CDP-diacylglycerol synthase (1-18:0, 2-16:1), ER membrane (No1)
   H+ [endoplasmic reticulum membrane] + phosphatidate (1-18:0, 2-16:1) [endoplasmic reticulum membrane] + CTP [endoplasmic reticulum membrane] + 3.1141e-05 prot_A0A1G4MCN9 [cytoplasm] => diphosphate [endoplasmic reticulum membrane] + CDP-diacylglycerol (1-18:0, 2-16:1) [endoplasmic reticulum membrane]
   Genes: CDS1

383. CDP-diacylglycerol synthase (1-18:0, 2-16:1), ER membrane (reversible) (No1)
   diphosphate [endoplasmic reticulum membrane] + CDP-diacylglycerol (1-18:0, 2-16:1) [endoplasmic reticulum membrane] + 3.1141e-05 prot_A0A1G4MCN9 [cytoplasm] => H+ [endoplasmic reticulum membrane] + phosphatidate (1-18:0, 2-16:1) [endoplasmic reticulum membrane] + CTP [endoplasmic reticulum membrane]
   Genes: CDS1

384. DAG kinase (1-18:1, 2-16:1), ER membrane, EC 2.7.1.174
   diglyceride (1-18:1, 2-16:1) + CTP => H+ + phosphatidate (1-18:1, 2-16:1) + CDP  (endoplasmic reticulum membrane)
   Genes: DGK1

385. PA phosphatase (1-18:1, 2-16:1), ER membrane, EC 3.1.3.4
   H2O + phosphatidate (1-18:1, 2-16:1) => phosphate + diglyceride (1-18:1, 2-16:1)  (endoplasmic reticulum membrane)
   Genes: PAH1

386. ethanolaminephosphotransferase (1-18:1, 2-16:1), ER membrane, EC 2.7.8.1, 2.7.8.2
   diglyceride (1-18:1, 2-16:1) + CDP-ethanolamine => H+ + CMP + phosphatidylethanolamine (1-18:1, 2-16:1)  (endoplasmic reticulum membrane)
   Genes: EPT1

387. PE methyltransferase (1-18:1, 2-16:1), ER membrane (arm)
   S-adenosyl-L-methionine + phosphatidylethanolamine (1-18:1, 2-16:1) => pmet_r_2491  (endoplasmic reticulum membrane)
   Genes: CHO2 or OPI3

388. PE methyltransferase (1-18:1, 2-16:1), ER membrane (No1)
   9.7012e-06 prot_A0A1G4MAN0 [cytoplasm] + pmet_r_2491 [endoplasmic reticulum membrane] => H+ [endoplasmic reticulum membrane] + S-adenosyl-L-homocysteine [endoplasmic reticulum membrane] + phosphatidyl-N-methylethanolamine (1-18:1, 2-16:1) [endoplasmic reticulum membrane]
   Genes: CHO2

389. phosphatidyl-N-methylethanolamine methyltransferase (1-18:1, 2-16:1), ER membrane (No1)
   S-adenosyl-L-methionine [endoplasmic reticulum membrane] + phosphatidyl-N-methylethanolamine (1-18:1, 2-16:1) [endoplasmic reticulum membrane] + 3.9683e-05 prot_A0A1G4M739 [cytoplasm] => H+ [endoplasmic reticulum membrane] + S-adenosyl-L-homocysteine [endoplasmic reticulum membrane] + phosphatidyl-N,N-dimethylethanolamine (1-18:1, 2-16:1) [endoplasmic reticulum membrane]
   Genes: OPI3

390. phosphatidyl-N,N-dimethylethanolamine methyltransferase (1-18:1, 2-16:1), ER membrane (No1)
   S-adenosyl-L-methionine [endoplasmic reticulum membrane] + phosphatidyl-N,N-dimethylethanolamine (1-18:1, 2-16:1) [endoplasmic reticulum membrane] + 3.9683e-05 prot_A0A1G4M739 [cytoplasm] => H+ [endoplasmic reticulum membrane] + S-adenosyl-L-homocysteine [endoplasmic reticulum membrane] + phosphatidylcholine (1-18:1, 2-16:1) [endoplasmic reticulum membrane]
   Genes: OPI3

391. PE methyltransferase (1-18:1, 2-16:1), ER membrane (No2)
   3.9683e-05 prot_A0A1G4M739 [cytoplasm] + pmet_r_2491 [endoplasmic reticulum membrane] => H+ [endoplasmic reticulum membrane] + S-adenosyl-L-homocysteine [endoplasmic reticulum membrane] + phosphatidyl-N-methylethanolamine (1-18:1, 2-16:1) [endoplasmic reticulum membrane]
   Genes: OPI3

392. cholinephosphotransferase (1-18:1, 2-16:1), ER membrane, EC 2.7.8.1, 2.7.8.2
   diglyceride (1-18:1, 2-16:1) + CDP-choline => H+ + CMP + phosphatidylcholine (1-18:1, 2-16:1)  (endoplasmic reticulum membrane)
   Genes: EPT1 or CPT1

393. CDP-diacylglycerol synthase (1-18:1, 2-16:1), ER membrane (No1)
   H+ [endoplasmic reticulum membrane] + phosphatidate (1-18:1, 2-16:1) [endoplasmic reticulum membrane] + CTP [endoplasmic reticulum membrane] + 3.1141e-05 prot_A0A1G4MCN9 [cytoplasm] => diphosphate [endoplasmic reticulum membrane] + CDP-diacylglycerol (1-18:1, 2-16:1) [endoplasmic reticulum membrane]
   Genes: CDS1

394. CDP-diacylglycerol synthase (1-18:1, 2-16:1), ER membrane (reversible) (No1)
   diphosphate [endoplasmic reticulum membrane] + CDP-diacylglycerol (1-18:1, 2-16:1) [endoplasmic reticulum membrane] + 3.1141e-05 prot_A0A1G4MCN9 [cytoplasm] => H+ [endoplasmic reticulum membrane] + phosphatidate (1-18:1, 2-16:1) [endoplasmic reticulum membrane] + CTP [endoplasmic reticulum membrane]
   Genes: CDS1

395. DAG kinase (1-16:0, 2-18:1), ER membrane, EC 2.7.1.174
   diglyceride (1-16:0, 2-18:1) + CTP => H+ + phosphatidate (1-16:0, 2-18:1) + CDP  (endoplasmic reticulum membrane)
   Genes: DGK1

396. PA phosphatase (1-16:0, 2-18:1), ER membrane, EC 3.1.3.4
   H2O + phosphatidate (1-16:0, 2-18:1) => phosphate + diglyceride (1-16:0, 2-18:1)  (endoplasmic reticulum membrane)
   Genes: PAH1

397. ethanolaminephosphotransferase (1-16:0, 2-18:1), ER membrane, EC 2.7.8.1, 2.7.8.2
   diglyceride (1-16:0, 2-18:1) + CDP-ethanolamine => H+ + CMP + phosphatidylethanolamine (1-16:0, 2-18:1)  (endoplasmic reticulum membrane)
   Genes: EPT1

398. PE methyltransferase (1-16:0, 2-18:1), ER membrane (arm)
   S-adenosyl-L-methionine + phosphatidylethanolamine (1-16:0, 2-18:1) => pmet_r_2492  (endoplasmic reticulum membrane)
   Genes: CHO2 or OPI3

399. PE methyltransferase (1-16:0, 2-18:1), ER membrane (No1)
   9.7012e-06 prot_A0A1G4MAN0 [cytoplasm] + pmet_r_2492 [endoplasmic reticulum membrane] => H+ [endoplasmic reticulum membrane] + S-adenosyl-L-homocysteine [endoplasmic reticulum membrane] + phosphatidyl-N-methylethanolamine (1-16:0, 2-18:1) [endoplasmic reticulum membrane]
   Genes: CHO2

400. phosphatidyl-N-methylethanolamine methyltransferase (1-16:0, 2-18:1), ER membrane (No1)
   S-adenosyl-L-methionine [endoplasmic reticulum membrane] + phosphatidyl-N-methylethanolamine (1-16:0, 2-18:1) [endoplasmic reticulum membrane] + 3.9683e-05 prot_A0A1G4M739 [cytoplasm] => H+ [endoplasmic reticulum membrane] + S-adenosyl-L-homocysteine [endoplasmic reticulum membrane] + phosphatidyl-N,N-dimethylethanolamine (1-16:0, 2-18:1) [endoplasmic reticulum membrane]
   Genes: OPI3

401. phosphatidyl-N,N-dimethylethanolamine methyltransferase (1-16:0, 2-18:1), ER membrane (No1)
   S-adenosyl-L-methionine [endoplasmic reticulum membrane] + phosphatidyl-N,N-dimethylethanolamine (1-16:0, 2-18:1) [endoplasmic reticulum membrane] + 3.9683e-05 prot_A0A1G4M739 [cytoplasm] => H+ [endoplasmic reticulum membrane] + S-adenosyl-L-homocysteine [endoplasmic reticulum membrane] + phosphatidylcholine (1-16:0, 2-18:1) [endoplasmic reticulum membrane]
   Genes: OPI3

402. PE methyltransferase (1-16:0, 2-18:1), ER membrane (No2)
   3.9683e-05 prot_A0A1G4M739 [cytoplasm] + pmet_r_2492 [endoplasmic reticulum membrane] => H+ [endoplasmic reticulum membrane] + S-adenosyl-L-homocysteine [endoplasmic reticulum membrane] + phosphatidyl-N-methylethanolamine (1-16:0, 2-18:1) [endoplasmic reticulum membrane]
   Genes: OPI3

403. cholinephosphotransferase (1-16:0, 2-18:1), ER membrane, EC 2.7.8.1, 2.7.8.2
   diglyceride (1-16:0, 2-18:1) + CDP-choline => H+ + CMP + phosphatidylcholine (1-16:0, 2-18:1)  (endoplasmic reticulum membrane)
   Genes: EPT1 or CPT1

404. CDP-diacylglycerol synthase (1-16:0, 2-18:1), ER membrane (No1)
   H+ [endoplasmic reticulum membrane] + phosphatidate (1-16:0, 2-18:1) [endoplasmic reticulum membrane] + CTP [endoplasmic reticulum membrane] + 3.1141e-05 prot_A0A1G4MCN9 [cytoplasm] => diphosphate [endoplasmic reticulum membrane] + CDP-diacylglycerol (1-16:0, 2-18:1) [endoplasmic reticulum membrane]
   Genes: CDS1

405. CDP-diacylglycerol synthase (1-16:0, 2-18:1), ER membrane (reversible) (No1)
   diphosphate [endoplasmic reticulum membrane] + CDP-diacylglycerol (1-16:0, 2-18:1) [endoplasmic reticulum membrane] + 3.1141e-05 prot_A0A1G4MCN9 [cytoplasm] => H+ [endoplasmic reticulum membrane] + phosphatidate (1-16:0, 2-18:1) [endoplasmic reticulum membrane] + CTP [endoplasmic reticulum membrane]
   Genes: CDS1

406. DAG kinase (1-16:1, 2-18:1), ER membrane, EC 2.7.1.174
   diglyceride (1-16:1, 2-18:1) + CTP => H+ + phosphatidate (1-16:1, 2-18:1) + CDP  (endoplasmic reticulum membrane)
   Genes: DGK1

407. PA phosphatase (1-16:1, 2-18:1), ER membrane, EC 3.1.3.4
   H2O + phosphatidate (1-16:1, 2-18:1) => phosphate + diglyceride (1-16:1, 2-18:1)  (endoplasmic reticulum membrane)
   Genes: PAH1

408. ethanolaminephosphotransferase (1-16:1, 2-18:1), ER membrane, EC 2.7.8.1, 2.7.8.2
   diglyceride (1-16:1, 2-18:1) + CDP-ethanolamine => H+ + CMP + phosphatidylethanolamine (1-16:1, 2-18:1)  (endoplasmic reticulum membrane)
   Genes: EPT1

409. PE methyltransferase (1-16:1, 2-18:1), ER membrane (arm)
   S-adenosyl-L-methionine + phosphatidylethanolamine (1-16:1, 2-18:1) => pmet_r_2493  (endoplasmic reticulum membrane)
   Genes: CHO2 or OPI3

410. PE methyltransferase (1-16:1, 2-18:1), ER membrane (No1)
   9.7012e-06 prot_A0A1G4MAN0 [cytoplasm] + pmet_r_2493 [endoplasmic reticulum membrane] => H+ [endoplasmic reticulum membrane] + S-adenosyl-L-homocysteine [endoplasmic reticulum membrane] + phosphatidyl-N-methylethanolamine (1-16:1, 2-18:1) [endoplasmic reticulum membrane]
   Genes: CHO2

411. phosphatidyl-N-methylethanolamine methyltransferase (1-16:1, 2-18:1), ER membrane (No1)
   S-adenosyl-L-methionine [endoplasmic reticulum membrane] + phosphatidyl-N-methylethanolamine (1-16:1, 2-18:1) [endoplasmic reticulum membrane] + 3.9683e-05 prot_A0A1G4M739 [cytoplasm] => H+ [endoplasmic reticulum membrane] + S-adenosyl-L-homocysteine [endoplasmic reticulum membrane] + phosphatidyl-N,N-dimethylethanolamine (1-16:1, 2-18:1) [endoplasmic reticulum membrane]
   Genes: OPI3

412. phosphatidyl-N,N-dimethylethanolamine methyltransferase (1-16:1, 2-18:1), ER membrane (No1)
   S-adenosyl-L-methionine [endoplasmic reticulum membrane] + phosphatidyl-N,N-dimethylethanolamine (1-16:1, 2-18:1) [endoplasmic reticulum membrane] + 3.9683e-05 prot_A0A1G4M739 [cytoplasm] => H+ [endoplasmic reticulum membrane] + S-adenosyl-L-homocysteine [endoplasmic reticulum membrane] + phosphatidylcholine (1-16:1, 2-18:1) [endoplasmic reticulum membrane]
   Genes: OPI3

413. PE methyltransferase (1-16:1, 2-18:1), ER membrane (No2)
   3.9683e-05 prot_A0A1G4M739 [cytoplasm] + pmet_r_2493 [endoplasmic reticulum membrane] => H+ [endoplasmic reticulum membrane] + S-adenosyl-L-homocysteine [endoplasmic reticulum membrane] + phosphatidyl-N-methylethanolamine (1-16:1, 2-18:1) [endoplasmic reticulum membrane]
   Genes: OPI3

414. cholinephosphotransferase (1-16:1, 2-18:1), ER membrane, EC 2.7.8.1, 2.7.8.2
   diglyceride (1-16:1, 2-18:1) + CDP-choline => H+ + CMP + phosphatidylcholine (1-16:1, 2-18:1)  (endoplasmic reticulum membrane)
   Genes: EPT1 or CPT1

415. CDP-diacylglycerol synthase (1-16:1, 2-18:1), ER membrane (No1)
   H+ [endoplasmic reticulum membrane] + phosphatidate (1-16:1, 2-18:1) [endoplasmic reticulum membrane] + CTP [endoplasmic reticulum membrane] + 3.1141e-05 prot_A0A1G4MCN9 [cytoplasm] => diphosphate [endoplasmic reticulum membrane] + CDP-diacylglycerol (1-16:1, 2-18:1) [endoplasmic reticulum membrane]
   Genes: CDS1

416. CDP-diacylglycerol synthase (1-16:1, 2-18:1), ER membrane (reversible) (No1)
   diphosphate [endoplasmic reticulum membrane] + CDP-diacylglycerol (1-16:1, 2-18:1) [endoplasmic reticulum membrane] + 3.1141e-05 prot_A0A1G4MCN9 [cytoplasm] => H+ [endoplasmic reticulum membrane] + phosphatidate (1-16:1, 2-18:1) [endoplasmic reticulum membrane] + CTP [endoplasmic reticulum membrane]
   Genes: CDS1

417. DAG kinase (1-18:0, 2-18:1), ER membrane, EC 2.7.1.174
   diglyceride (1-18:0, 2-18:1) + CTP => H+ + phosphatidate (1-18:0, 2-18:1) + CDP  (endoplasmic reticulum membrane)
   Genes: DGK1

418. PA phosphatase (1-18:0, 2-18:1), ER membrane, EC 3.1.3.4
   H2O + phosphatidate (1-18:0, 2-18:1) => phosphate + diglyceride (1-18:0, 2-18:1)  (endoplasmic reticulum membrane)
   Genes: PAH1

419. ethanolaminephosphotransferase (1-18:0, 2-18:1), ER membrane, EC 2.7.8.1, 2.7.8.2
   diglyceride (1-18:0, 2-18:1) + CDP-ethanolamine => H+ + CMP + phosphatidylethanolamine (1-18:0, 2-18:1)  (endoplasmic reticulum membrane)
   Genes: EPT1

420. PE methyltransferase (1-18:0, 2-18:1), ER membrane (arm)
   S-adenosyl-L-methionine + phosphatidylethanolamine (1-18:0, 2-18:1) => pmet_r_2494  (endoplasmic reticulum membrane)
   Genes: CHO2 or OPI3

421. PE methyltransferase (1-18:0, 2-18:1), ER membrane (No1)
   9.7012e-06 prot_A0A1G4MAN0 [cytoplasm] + pmet_r_2494 [endoplasmic reticulum membrane] => H+ [endoplasmic reticulum membrane] + S-adenosyl-L-homocysteine [endoplasmic reticulum membrane] + phosphatidyl-N-methylethanolamine (1-18:0, 2-18:1) [endoplasmic reticulum membrane]
   Genes: CHO2

422. phosphatidyl-N-methylethanolamine methyltransferase (1-18:0, 2-18:1), ER membrane (No1)
   S-adenosyl-L-methionine [endoplasmic reticulum membrane] + phosphatidyl-N-methylethanolamine (1-18:0, 2-18:1) [endoplasmic reticulum membrane] + 3.9683e-05 prot_A0A1G4M739 [cytoplasm] => H+ [endoplasmic reticulum membrane] + S-adenosyl-L-homocysteine [endoplasmic reticulum membrane] + phosphatidyl-N,N-dimethylethanolamine (1-18:0, 2-18:1) [endoplasmic reticulum membrane]
   Genes: OPI3

423. phosphatidyl-N,N-dimethylethanolamine methyltransferase (1-18:0, 2-18:1), ER membrane (No1)
   S-adenosyl-L-methionine [endoplasmic reticulum membrane] + phosphatidyl-N,N-dimethylethanolamine (1-18:0, 2-18:1) [endoplasmic reticulum membrane] + 3.9683e-05 prot_A0A1G4M739 [cytoplasm] => H+ [endoplasmic reticulum membrane] + S-adenosyl-L-homocysteine [endoplasmic reticulum membrane] + phosphatidylcholine (1-18:0, 2-18:1) [endoplasmic reticulum membrane]
   Genes: OPI3

424. PE methyltransferase (1-18:0, 2-18:1), ER membrane (No2)
   3.9683e-05 prot_A0A1G4M739 [cytoplasm] + pmet_r_2494 [endoplasmic reticulum membrane] => H+ [endoplasmic reticulum membrane] + S-adenosyl-L-homocysteine [endoplasmic reticulum membrane] + phosphatidyl-N-methylethanolamine (1-18:0, 2-18:1) [endoplasmic reticulum membrane]
   Genes: OPI3

425. cholinephosphotransferase (1-18:0, 2-18:1), ER membrane, EC 2.7.8.1, 2.7.8.2
   diglyceride (1-18:0, 2-18:1) + CDP-choline => H+ + CMP + phosphatidylcholine (1-18:0, 2-18:1)  (endoplasmic reticulum membrane)
   Genes: EPT1 or CPT1

426. CDP-diacylglycerol synthase (1-18:0, 2-18:1), ER membrane (No1)
   H+ [endoplasmic reticulum membrane] + phosphatidate (1-18:0, 2-18:1) [endoplasmic reticulum membrane] + CTP [endoplasmic reticulum membrane] + 3.1141e-05 prot_A0A1G4MCN9 [cytoplasm] => diphosphate [endoplasmic reticulum membrane] + CDP-diacylglycerol (1-18:0, 2-18:1) [endoplasmic reticulum membrane]
   Genes: CDS1

427. CDP-diacylglycerol synthase (1-18:0, 2-18:1), ER membrane (reversible) (No1)
   diphosphate [endoplasmic reticulum membrane] + CDP-diacylglycerol (1-18:0, 2-18:1) [endoplasmic reticulum membrane] + 3.1141e-05 prot_A0A1G4MCN9 [cytoplasm] => H+ [endoplasmic reticulum membrane] + phosphatidate (1-18:0, 2-18:1) [endoplasmic reticulum membrane] + CTP [endoplasmic reticulum membrane]
   Genes: CDS1

428. DAG kinase (1-18:1, 2-18:1), ER membrane, EC 2.7.1.174
   diglyceride (1-18:1, 2-18:1) + CTP => H+ + phosphatidate (1-18:1, 2-18:1) + CDP  (endoplasmic reticulum membrane)
   Genes: DGK1

429. PA phosphatase (1-18:1, 2-18:1), ER membrane, EC 3.1.3.4
   H2O + phosphatidate (1-18:1, 2-18:1) => phosphate + diglyceride (1-18:1, 2-18:1)  (endoplasmic reticulum membrane)
   Genes: PAH1

430. ethanolaminephosphotransferase (1-18:1, 2-18:1), ER membrane, EC 2.7.8.1, 2.7.8.2
   diglyceride (1-18:1, 2-18:1) + CDP-ethanolamine => H+ + CMP + phosphatidylethanolamine (1-18:1, 2-18:1)  (endoplasmic reticulum membrane)
   Genes: EPT1

431. PE methyltransferase (1-18:1, 2-18:1), ER membrane (arm)
   S-adenosyl-L-methionine + phosphatidylethanolamine (1-18:1, 2-18:1) => pmet_r_2495  (endoplasmic reticulum membrane)
   Genes: CHO2 or OPI3

432. PE methyltransferase (1-18:1, 2-18:1), ER membrane (No1)
   9.7012e-06 prot_A0A1G4MAN0 [cytoplasm] + pmet_r_2495 [endoplasmic reticulum membrane] => H+ [endoplasmic reticulum membrane] + S-adenosyl-L-homocysteine [endoplasmic reticulum membrane] + phosphatidyl-N-methylethanolamine (1-18:1, 2-18:1) [endoplasmic reticulum membrane]
   Genes: CHO2

433. phosphatidyl-N-methylethanolamine methyltransferase (1-18:1, 2-18:1), ER membrane (No1)
   S-adenosyl-L-methionine [endoplasmic reticulum membrane] + phosphatidyl-N-methylethanolamine (1-18:1, 2-18:1) [endoplasmic reticulum membrane] + 3.9683e-05 prot_A0A1G4M739 [cytoplasm] => H+ [endoplasmic reticulum membrane] + S-adenosyl-L-homocysteine [endoplasmic reticulum membrane] + phosphatidyl-N,N-dimethylethanolamine (1-18:1, 2-18:1) [endoplasmic reticulum membrane]
   Genes: OPI3

434. phosphatidyl-N,N-dimethylethanolamine methyltransferase (1-18:1, 2-18:1), ER membrane (No1)
   S-adenosyl-L-methionine [endoplasmic reticulum membrane] + phosphatidyl-N,N-dimethylethanolamine (1-18:1, 2-18:1) [endoplasmic reticulum membrane] + 3.9683e-05 prot_A0A1G4M739 [cytoplasm] => H+ [endoplasmic reticulum membrane] + S-adenosyl-L-homocysteine [endoplasmic reticulum membrane] + phosphatidylcholine (1-18:1, 2-18:1) [endoplasmic reticulum membrane]
   Genes: OPI3

435. PE methyltransferase (1-18:1, 2-18:1), ER membrane (No2)
   3.9683e-05 prot_A0A1G4M739 [cytoplasm] + pmet_r_2495 [endoplasmic reticulum membrane] => H+ [endoplasmic reticulum membrane] + S-adenosyl-L-homocysteine [endoplasmic reticulum membrane] + phosphatidyl-N-methylethanolamine (1-18:1, 2-18:1) [endoplasmic reticulum membrane]
   Genes: OPI3

436. cholinephosphotransferase (1-18:1, 2-18:1), ER membrane, EC 2.7.8.1, 2.7.8.2
   diglyceride (1-18:1, 2-18:1) + CDP-choline => H+ + CMP + phosphatidylcholine (1-18:1, 2-18:1)  (endoplasmic reticulum membrane)
   Genes: EPT1 or CPT1

437. CDP-diacylglycerol synthase (1-18:1, 2-18:1), ER membrane (No1)
   H+ [endoplasmic reticulum membrane] + phosphatidate (1-18:1, 2-18:1) [endoplasmic reticulum membrane] + CTP [endoplasmic reticulum membrane] + 3.1141e-05 prot_A0A1G4MCN9 [cytoplasm] => diphosphate [endoplasmic reticulum membrane] + CDP-diacylglycerol (1-18:1, 2-18:1) [endoplasmic reticulum membrane]
   Genes: CDS1

438. CDP-diacylglycerol synthase (1-18:1, 2-18:1), ER membrane (reversible) (No1)
   diphosphate [endoplasmic reticulum membrane] + CDP-diacylglycerol (1-18:1, 2-18:1) [endoplasmic reticulum membrane] + 3.1141e-05 prot_A0A1G4MCN9 [cytoplasm] => H+ [endoplasmic reticulum membrane] + phosphatidate (1-18:1, 2-18:1) [endoplasmic reticulum membrane] + CTP [endoplasmic reticulum membrane]
   Genes: CDS1

439. ethanolaminephosphotransferase (1-16:1, 2-16:1), ER membrane, EC 2.7.8.1, 2.7.8.2
   diglyceride (1-16:1, 2-16:1) + CDP-ethanolamine => H+ + CMP + phosphatidylethanolamine (1-16:1, 2-16:1)  (endoplasmic reticulum membrane)
   Genes: EPT1

440. PE methyltransferase (1-16:1, 2-16:1), ER membrane (arm)
   S-adenosyl-L-methionine + phosphatidylethanolamine (1-16:1, 2-16:1) => pmet_r_2489  (endoplasmic reticulum membrane)
   Genes: CHO2 or OPI3

441. PE methyltransferase (1-16:1, 2-16:1), ER membrane (No1)
   9.7012e-06 prot_A0A1G4MAN0 [cytoplasm] + pmet_r_2489 [endoplasmic reticulum membrane] => H+ [endoplasmic reticulum membrane] + S-adenosyl-L-homocysteine [endoplasmic reticulum membrane] + phosphatidyl-N-methylethanolamine (1-16:1, 2-16:1) [endoplasmic reticulum membrane]
   Genes: CHO2

442. phosphatidyl-N-methylethanolamine methyltransferase (1-16:1, 2-16:1), ER membrane (No1)
   S-adenosyl-L-methionine [endoplasmic reticulum membrane] + phosphatidyl-N-methylethanolamine (1-16:1, 2-16:1) [endoplasmic reticulum membrane] + 3.9683e-05 prot_A0A1G4M739 [cytoplasm] => H+ [endoplasmic reticulum membrane] + S-adenosyl-L-homocysteine [endoplasmic reticulum membrane] + phosphatidyl-N,N-dimethylethanolamine (1-16:1, 2-16:1) [endoplasmic reticulum membrane]
   Genes: OPI3

443. phosphatidyl-N,N-dimethylethanolamine methyltransferase (1-16:1, 2-16:1), ER membrane (No1)
   S-adenosyl-L-methionine [endoplasmic reticulum membrane] + phosphatidyl-N,N-dimethylethanolamine (1-16:1, 2-16:1) [endoplasmic reticulum membrane] + 3.9683e-05 prot_A0A1G4M739 [cytoplasm] => H+ [endoplasmic reticulum membrane] + S-adenosyl-L-homocysteine [endoplasmic reticulum membrane] + phosphatidylcholine (1-16:1, 2-16:1) [endoplasmic reticulum membrane]
   Genes: OPI3

444. PE methyltransferase (1-16:1, 2-16:1), ER membrane (No2)
   3.9683e-05 prot_A0A1G4M739 [cytoplasm] + pmet_r_2489 [endoplasmic reticulum membrane] => H+ [endoplasmic reticulum membrane] + S-adenosyl-L-homocysteine [endoplasmic reticulum membrane] + phosphatidyl-N-methylethanolamine (1-16:1, 2-16:1) [endoplasmic reticulum membrane]
   Genes: OPI3

445. cholinephosphotransferase (1-16:1, 2-16:1), ER membrane, EC 2.7.8.1, 2.7.8.2
   diglyceride (1-16:1, 2-16:1) + CDP-choline => H+ + CMP + phosphatidylcholine (1-16:1, 2-16:1)  (endoplasmic reticulum membrane)
   Genes: EPT1 or CPT1

446. 1-acyl-sn-glycerol-3-phosphate acyltransferase (1-16:1, 2-18:1), ER membrane (arm)
   oleoyl-CoA + 1-acyl-sn-glycerol 3-phosphate (16:1) => pmet_r_2335  (endoplasmic reticulum membrane)
   Genes: SLC1 or ALE1

447. 1-acyl-sn-glycerol-3-phosphate acyltransferase (1-16:1, 2-18:1), ER membrane (No1)
   0.0037037 prot_A0A1G4MD39 [cytoplasm] + pmet_r_2335 [endoplasmic reticulum membrane] => CoA [endoplasmic reticulum membrane] + phosphatidate (1-16:1, 2-18:1) [endoplasmic reticulum membrane]
   Genes: SLC1

448. 1-acyl-sn-glycerol-3-phosphate acyltransferase (1-16:1, 2-18:1), ER membrane (No2)
   0.0037037 prot_A0A1G4MA38 [cytoplasm] + pmet_r_2335 [endoplasmic reticulum membrane] => CoA [endoplasmic reticulum membrane] + phosphatidate (1-16:1, 2-18:1) [endoplasmic reticulum membrane]
   Genes: ALE1

449. glycerol-3-phosphate acyltransferase (18:1), ER membrane, EC 2.3.1.15, 2.3.1.42
   oleoyl-CoA + glycerol 3-phosphate => CoA + 1-acyl-sn-glycerol 3-phosphate (18:1)  (endoplasmic reticulum membrane)
   Genes: GPT2

450. 1-acyl-sn-glycerol-3-phosphate acyltransferase (1-18:1, 2-16:1), ER membrane, EC 2.3.1.23, 2.3.1.51
   palmitoleoyl-CoA(4-) + 1-acyl-sn-glycerol 3-phosphate (18:1) => CoA + phosphatidate (1-18:1, 2-16:1)  (endoplasmic reticulum membrane)
   Genes: ALE1

451. 1-acyl-sn-glycerol-3-phosphate acyltransferase (1-18:1, 2-18:1), ER membrane (arm)
   oleoyl-CoA + 1-acyl-sn-glycerol 3-phosphate (18:1) => pmet_r_2339  (endoplasmic reticulum membrane)
   Genes: SLC1 or ALE1

452. 1-acyl-sn-glycerol-3-phosphate acyltransferase (1-18:1, 2-18:1), ER membrane (No1)
   0.0037037 prot_A0A1G4MD39 [cytoplasm] + pmet_r_2339 [endoplasmic reticulum membrane] => CoA [endoplasmic reticulum membrane] + phosphatidate (1-18:1, 2-18:1) [endoplasmic reticulum membrane]
   Genes: SLC1

453. 1-acyl-sn-glycerol-3-phosphate acyltransferase (1-18:1, 2-18:1), ER membrane (No2)
   0.0037037 prot_A0A1G4MA38 [cytoplasm] + pmet_r_2339 [endoplasmic reticulum membrane] => CoA [endoplasmic reticulum membrane] + phosphatidate (1-18:1, 2-18:1) [endoplasmic reticulum membrane]
   Genes: ALE1

454. dihydroxyacetone phosphate acyltransferase (16:1), ER membrane, EC 2.3.1.15, 2.3.1.42
   palmitoleoyl-CoA(4-) + dihydroxyacetone phosphate => CoA + acylglycerone phosphate (16:1)  (endoplasmic reticulum membrane)
   Genes: SCT1 or GPT2

455. dihydroxyacetone phosphate acyltransferase (18:1), ER membrane, EC 2.3.1.15, 2.3.1.42
   oleoyl-CoA + dihydroxyacetone phosphate => CoA + acylglycerone phosphate (18:1)  (endoplasmic reticulum membrane)
   Genes: GPT2

456. glycerol-3-phosphate acyltransferase (16:0), lipid particle, EC 2.3.1.15, 2.3.1.42
   glycerol 3-phosphate + palmitoyl-CoA => CoA + 1-acyl-sn-glycerol 3-phosphate (16:0)  (lipid particle)
   Genes: GPT2

457. 1-acyl-sn-glycerol-3-phosphate acyltransferase (1-16:0, 2-18:1), lipid particle (arm)
   oleoyl-CoA + 1-acyl-sn-glycerol 3-phosphate (16:0) => pmet_r_2340  (lipid particle)
   Genes: SLC1 or TGL4 or TGL5

458. 1-acyl-sn-glycerol-3-phosphate acyltransferase (1-16:0, 2-18:1), lipid particle (No1)
   0.0037037 prot_A0A1G4MD39 [cytoplasm] + pmet_r_2340 [lipid particle] => CoA [lipid particle] + phosphatidate (1-16:0, 2-18:1) [lipid particle]
   Genes: SLC1

459. 1-acyl-sn-glycerol-3-phosphate acyltransferase (1-16:0, 2-18:1), lipid particle (No2)
   pmet_r_2340 [lipid particle] + 0.0037037 prot_A0A1G4MEB2 [cytoplasm] => CoA [lipid particle] + phosphatidate (1-16:0, 2-18:1) [lipid particle]
   Genes: TGL4

460. glycerol-3-phosphate acyltransferase (16:1), lipid particle, EC 2.3.1.15, 2.3.1.42
   glycerol 3-phosphate + palmitoleoyl-CoA(4-) => CoA + 1-acyl-sn-glycerol 3-phosphate (16:1)  (lipid particle)
   Genes: GPT2

461. 1-acyl-sn-glycerol-3-phosphate acyltransferase (1-16:1, 2-18:1), lipid particle (arm)
   oleoyl-CoA + 1-acyl-sn-glycerol 3-phosphate (16:1) => pmet_r_2341  (lipid particle)
   Genes: SLC1 or TGL4 or TGL5

462. 1-acyl-sn-glycerol-3-phosphate acyltransferase (1-16:1, 2-18:1), lipid particle (No1)
   0.0037037 prot_A0A1G4MD39 [cytoplasm] + pmet_r_2341 [lipid particle] => CoA [lipid particle] + phosphatidate (1-16:1, 2-18:1) [lipid particle]
   Genes: SLC1

463. 1-acyl-sn-glycerol-3-phosphate acyltransferase (1-16:1, 2-18:1), lipid particle (No2)
   0.0037037 prot_A0A1G4MEB2 [cytoplasm] + pmet_r_2341 [lipid particle] => CoA [lipid particle] + phosphatidate (1-16:1, 2-18:1) [lipid particle]
   Genes: TGL4

464. glycerol-3-phosphate acyltransferase (18:0), lipid particle, EC 2.3.1.15, 2.3.1.42
   glycerol 3-phosphate + stearoyl-CoA => CoA + 1-acyl-sn-glycerol 3-phosphate (18:0)  (lipid particle)
   Genes: GPT2

465. 1-acyl-sn-glycerol-3-phosphate acyltransferase (1-18:0, 2-18:1), lipid particle (arm)
   oleoyl-CoA + 1-acyl-sn-glycerol 3-phosphate (18:0) => pmet_r_2342  (lipid particle)
   Genes: SLC1 or TGL4 or TGL5

466. 1-acyl-sn-glycerol-3-phosphate acyltransferase (1-18:0, 2-18:1), lipid particle (No1)
   0.0037037 prot_A0A1G4MD39 [cytoplasm] + pmet_r_2342 [lipid particle] => CoA [lipid particle] + phosphatidate (1-18:0, 2-18:1) [lipid particle]
   Genes: SLC1

467. 1-acyl-sn-glycerol-3-phosphate acyltransferase (1-18:0, 2-18:1), lipid particle (No2)
   0.0037037 prot_A0A1G4MEB2 [cytoplasm] + pmet_r_2342 [lipid particle] => CoA [lipid particle] + phosphatidate (1-18:0, 2-18:1) [lipid particle]
   Genes: TGL4

468. glycerol-3-phosphate acyltransferase (18:1), lipid particle, EC 2.3.1.15, 2.3.1.42
   glycerol 3-phosphate + oleoyl-CoA => CoA + 1-acyl-sn-glycerol 3-phosphate (18:1)  (lipid particle)
   Genes: GPT2

469. 1-acyl-sn-glycerol-3-phosphate acyltransferase (1-18:1, 2-18:1), lipid particle (arm)
   oleoyl-CoA + 1-acyl-sn-glycerol 3-phosphate (18:1) => pmet_r_2343  (lipid particle)
   Genes: SLC1 or TGL4 or TGL5

470. 1-acyl-sn-glycerol-3-phosphate acyltransferase (1-18:1, 2-18:1), lipid particle (No1)
   0.0037037 prot_A0A1G4MD39 [cytoplasm] + pmet_r_2343 [lipid particle] => CoA [lipid particle] + phosphatidate (1-18:1, 2-18:1) [lipid particle]
   Genes: SLC1

471. 1-acyl-sn-glycerol-3-phosphate acyltransferase (1-18:1, 2-18:1), lipid particle (No2)
   0.0037037 prot_A0A1G4MEB2 [cytoplasm] + pmet_r_2343 [lipid particle] => CoA [lipid particle] + phosphatidate (1-18:1, 2-18:1) [lipid particle]
   Genes: TGL4

472. dihydroxyacetone phosphate acyltransferase (16:0), lipid particle, EC 2.3.1.15, 2.3.1.42
   dihydroxyacetone phosphate + palmitoyl-CoA => CoA + acylglycerone phosphate (16:0)  (lipid particle)
   Genes: GPT2

473. dihydroxyacetone phosphate acyltransferase (16:1), lipid particle, EC 2.3.1.15, 2.3.1.42
   dihydroxyacetone phosphate + palmitoleoyl-CoA(4-) => CoA + acylglycerone phosphate (16:1)  (lipid particle)
   Genes: GPT2

474. dihydroxyacetone phosphate acyltransferase (18:0), lipid particle, EC 2.3.1.15, 2.3.1.42
   dihydroxyacetone phosphate + stearoyl-CoA => CoA + acylglycerone phosphate (18:0)  (lipid particle)
   Genes: GPT2

475. dihydroxyacetone phosphate acyltransferase (18:1), lipid particle, EC 2.3.1.15, 2.3.1.42
   dihydroxyacetone phosphate + oleoyl-CoA => CoA + acylglycerone phosphate (18:1)  (lipid particle)
   Genes: GPT2

476. PS decarboxylase (1-16:0, 2-16:1), Golgi membrane, EC 4.1.1.65
   phosphatidyl-L-serine (1-16:0, 2-16:1) + H+ => CO2 + phosphatidylethanolamine (1-16:0, 2-16:1)  (Golgi membrane)
   Genes: PSD2

477. PS decarboxylase (1-16:1, 2-16:1), Golgi membrane, EC 4.1.1.65
   H+ + phosphatidyl-L-serine (1-16:1, 2-16:1) => CO2 + phosphatidylethanolamine (1-16:1, 2-16:1)  (Golgi membrane)
   Genes: PSD2

478. PS decarboxylase (1-18:0, 2-16:1), Golgi membrane, EC 4.1.1.65
   H+ + phosphatidyl-L-serine (1-18:0, 2-16:1) => CO2 + phosphatidylethanolamine (1-18:0, 2-16:1)  (Golgi membrane)
   Genes: PSD2

479. PS decarboxylase (1-18:1, 2-16:1), Golgi membrane, EC 4.1.1.65
   H+ + phosphatidyl-L-serine (1-18:1, 2-16:1) => CO2 + phosphatidylethanolamine (1-18:1, 2-16:1)  (Golgi membrane)
   Genes: PSD2

Subsystem: Biosynthesis of secondary metabolites